# Protein modification > targeting peptide maturation > mitochondrion > preprotein processing peptidase (ATP23)

Organism: Manihot esculenta
Source: MapMan bin assignment (MapMan store resource 540)

Genes assigned to this bin (2):
- LOC110602753 (mitochondrial inner membrane protease ATP23)
- LOC110605228 (mitochondrial inner membrane protease ATP23)

Identifier: 18.11.2.5
Parent bin: Protein modification > targeting peptide maturation > mitochondrion
